Organism: Thermoclostridium stercorarium subsp. stercorarium DSM 8532. Proteins placed by automatic annotation (unreviewed entries).

Member: D-alanine--D-alanine ligase (EC 6.3.2.4). Genes: ddl2 (Cst_c25340, L7VSY1)
  2 D-alanine + ATP = D-alanyl-D-alanine + ADP + phosphate + H(+) [RHEA:11224]
Member: UDP-N-acetylmuramate dehydrogenase (EC 1.3.1.98). Genes: murB (Cst_c14150, L7VPM9)
  UDP-N-acetyl-alpha-D-muramate + NADP(+) = UDP-N-acetyl-3-O-(1-carboxyvinyl)-alpha-D-glucosamine + NADPH + H(+) [RHEA:12248]
Member: glutamate racemase (EC 5.1.1.3). Genes: murI (Cst_c25330, L7VMP1)
  L-glutamate = D-glutamate [RHEA:12813]
Member: UDP-N-acetylmuramoyl-L-alanine--D-glutamate ligase (EC 6.3.2.9). Genes: murD (Cst_c15020, L7VPX8)
  UDP-N-acetyl-alpha-D-muramoyl-L-alanine + D-glutamate + ATP = UDP-N-acetyl-alpha-D-muramoyl-L-alanyl-D-glutamate + ADP + phosphate + H(+) [RHEA:16429]
Member: UDP-N-acetylglucosamine 1-carboxyvinyltransferase (EC 2.5.1.7). Genes: murA1 (Cst_c03720, L7VLL8), murA2 (Cst_c21770, L7VS30), murA3 (Cst_c27580, L7VTM8)
  phosphoenolpyruvate + UDP-N-acetyl-alpha-D-glucosamine = UDP-N-acetyl-3-O-(1-carboxyvinyl)-alpha-D-glucosamine + phosphate [RHEA:18681]
Member: UDP-N-acetylmuramate--L-alanine ligase (EC 6.3.2.8). Genes: murC (Cst_c25040, L7VSV1)
  UDP-N-acetyl-alpha-D-muramate + L-alanine + ATP = UDP-N-acetyl-alpha-D-muramoyl-L-alanine + ADP + phosphate + H(+) [RHEA:23372]
Member: UDP-N-acetylmuramoyl-L-alanyl-D-glutamate--2,6-diaminopimelate ligase (EC 6.3.2.13). Genes: murE (Cst_c21820, L7VS35)
  UDP-N-acetyl-alpha-D-muramoyl-L-alanyl-D-glutamate + meso-2,6-diaminopimelate + ATP = UDP-N-acetyl-alpha-D-muramoyl-L-alanyl-gamma-D-glutamyl-meso-2,6-diaminopimelate + ADP + phosphate + H(+) [RHEA:23676]
Member: peptidoglycan glycosyltransferase (EC 2.4.99.28). Genes: pbpA (Cst_c21090, L7VRU2)
  [GlcNAc-(1->4)-Mur2Ac(oyl-L-Ala-gamma-D-Glu-L-Lys-D-Ala-D-Ala)](n)-di-trans,octa-cis-undecaprenyl diphosphate + beta-D-GlcNAc-(1->4)-Mur2Ac(oyl-L-Ala-gamma-D-Glu-L-Lys-D-Ala-D-Ala)-di-trans,octa-cis-undecaprenyl diphosphate = [GlcNAc-(1->4)-Mur2Ac(oyl-L-Ala-gamma-D-Glu-L-Lys-D-Ala-D-Ala)](n+1)-di-trans,octa-cis-undecaprenyl diphosphate + di-trans,octa-cis-undecaprenyl diphosphate + H(+) [RHEA:23708]
Member: UDP-N-acetylmuramoyl-tripeptide--D-alanyl-D-alanine ligase (EC 6.3.2.10). Genes: murF (Cst_c21810, L7VLU4)
  D-alanyl-D-alanine + UDP-N-acetyl-alpha-D-muramoyl-L-alanyl-gamma-D-glutamyl-meso-2,6-diaminopimelate + ATP = UDP-N-acetyl-alpha-D-muramoyl-L-alanyl-gamma-D-glutamyl-meso-2,6-diaminopimeloyl-D-alanyl-D-alanine + ADP + phosphate + H(+) [RHEA:28374]
Member: phospho-N-acetylmuramoyl-pentapeptide-transferase (EC 2.7.8.13). Genes: mraY (Cst_c21800, L7VR63)
  UDP-N-acetyl-alpha-D-muramoyl-L-alanyl-gamma-D-glutamyl-meso-2,6-diaminopimeloyl-D-alanyl-D-alanine + di-trans,octa-cis-undecaprenyl phosphate = di-trans,octa-cis-undecaprenyl diphospho-N-acetyl-alpha-D-muramoyl-L-alanyl-D-glutamyl-meso-2,6-diaminopimeloyl-D-alanyl-D-alanine + UMP [RHEA:28386]
Member: undecaprenyldiphospho-muramoylpentapeptide beta-N-acetylglucosaminyltransferase (EC 2.4.1.227). Genes: murG (Cst_c08100, L7VM41)
  di-trans,octa-cis-undecaprenyl diphospho-N-acetyl-alpha-D-muramoyl-L-alanyl-D-glutamyl-meso-2,6-diaminopimeloyl-D-alanyl-D-alanine + UDP-N-acetyl-alpha-D-glucosamine = di-trans,octa-cis-undecaprenyl diphospho-[N-acetyl-alpha-D-glucosaminyl-(1->4)]-N-acetyl-alpha-D-muramoyl-L-alanyl-D-glutamyl-meso-2,6-diaminopimeloyl-D-alanyl-D-alanine + UDP + H(+) [RHEA:31227]
Member: lipid II isoglutaminyl synthase (glutamine-hydrolyzing) (EC 6.3.5.13); glutaminase (EC 3.5.1.2). Genes: gatD (Cst_c09600, L7VQV8)
  beta-D-GlcNAc-(1->4)-Mur2Ac(oyl-L-Ala-gamma-D-Glu-L-Lys-D-Ala-D-Ala)-di-trans,octa-cis-undecaprenyl diphosphate + L-glutamine + ATP + H2O = beta-D-GlcNAc-(1->4)-Mur2Ac(oyl-L-Ala-D-isoglutaminyl-L-Lys-D-Ala-D-Ala)-di-trans,octa-cis-undecaprenyl diphosphate + L-glutamate + ADP + phosphate + H(+) [RHEA:57928]
  L-glutamine + H2O = L-glutamate + NH4(+) [RHEA:15889]
Member: lipid II isoglutaminyl synthase (glutamine-hydrolyzing) (EC 6.3.5.13). Genes: murT (Cst_c09610, L7VMS8)
  beta-D-GlcNAc-(1->4)-Mur2Ac(oyl-L-Ala-gamma-D-Glu-L-Lys-D-Ala-D-Ala)-di-trans,octa-cis-undecaprenyl diphosphate + L-glutamine + ATP + H2O = beta-D-GlcNAc-(1->4)-Mur2Ac(oyl-L-Ala-D-isoglutaminyl-L-Lys-D-Ala-D-Ala)-di-trans,octa-cis-undecaprenyl diphosphate + L-glutamate + ADP + phosphate + H(+) [RHEA:57928]
  beta-D-GlcNAc-(1->4)-Mur2Ac(oyl-L-Ala-gamma-D-Glu-L-Lys-D-Ala-D-Ala)-di-trans,octa-cis-undecaprenyl diphosphate + ATP = beta-D-GlcNAc-(1->4)-Mur2Ac(oyl-L-Ala-gamma-D-O-P-Glu-L-Lys-D-Ala-D-Ala)-di-trans,octa-cis-undecaprenyl diphosphate + ADP [RHEA:59488]
  beta-D-GlcNAc-(1->4)-Mur2Ac(oyl-L-Ala-gamma-D-O-P-Glu-L-Lys-D-Ala-D-Ala)-di-trans,octa-cis-undecaprenyl diphosphate + NH4(+) = beta-D-GlcNAc-(1->4)-Mur2Ac(oyl-L-Ala-D-isoglutaminyl-L-Lys-D-Ala-D-Ala)-di-trans,octa-cis-undecaprenyl diphosphate + phosphate + H(+) [RHEA:57932]
Other members. Genes: dacB1 (Cst_c12990, L7VJL4), murJ (Cst_c22400, L7VLY2), Cst_c12980 (L7VNN9), dacF1 (Cst_c16000, L7VQ87), dacB2 (Cst_c21630, L7VR52), dacF2 (Cst_c23660, L7VSH6)

Pathway: peptidoglycan biosynthesis (cell wall biogenesis) in Thermoclostridium stercorarium subsp. stercorarium DSM 8532.
